Organism: Halobacillus faecis. Proteins placed by automatic annotation (unreviewed entries).

Sub-pathway: UDP from UMP (UMPK route)
Step 1 of 1: UMP kinase (EC 2.7.4.22). Genes: pyrH (HFA01_13100, A0A511WRZ6), smbA (HFA01_23790, A0A511WT60)
  UMP + ATP = UDP + ADP [RHEA:24400]

Sub-pathway: CTP from UDP
Step 2 of 2: CTP synthase (glutamine hydrolyzing) (EC 6.3.4.2). Genes: pyrG (HFA01_30480, A0A511WUF7)
  UTP + L-glutamine + ATP + H2O = CTP + L-glutamate + ADP + phosphate + 2 H(+) [RHEA:26426]
  L-glutamine + H2O = L-glutamate + NH4(+) [RHEA:15889]
  UTP + NH4(+) + ATP = CTP + ADP + phosphate + 2 H(+) [RHEA:16597]

Pathway: CTP biosynthesis via de novo pathway (pyrimidine metabolism) in Halobacillus faecis.
